Pathway: Glycerolipid metabolism - Garra rufa (doctor fish)
KEGG pathway grf00561
Organism: Garra rufa (doctor fish) (Eukaryotes > Animals > Fishes > Cypriniformes)
Derived from the reference map by orthology, which does not show that the pathway is active here.
Class: Metabolism > Lipid metabolism

Triacylglycerol biosynthesis (module M00089, complete in this genome)
(1) sn-Glycerol 3-phosphate => 1-Acyl-sn-glycerol 3-phosphate. sn-Glycerol 3-phosphate + Acyl-CoA <=> 1-Acyl-sn-glycerol 3-phosphate + CoA (R00851, EC 2.3.1.15). Catalysed by glycerol-3-phosphate O-acyltransferase 1/2: gpat2 (141287643), gpam (141297658).
(2) 1-Acyl-sn-glycerol 3-phosphate => Phosphatidate. Phosphatidate + CoA <=> 1-Acyl-sn-glycerol 3-phosphate + Acyl-CoA (R02241, EC 2.3.1.51). Catalysed by lysophosphatidate acyltransferase: agpat2 (141334660); lysocardiolipin and lysophospholipid acyltransferase: lclat1 (141326094); lysophospholipid acyltransferase 1/2: mboat2a (141295402), mboat1 (141342911), mboat2b (141348818); lysophosphatidic acid acyltransferase / lysophosphatidylinositol acyltransferase: agpat4 (141325223), agpat3 (141336505).
(3) Phosphatidate => 1,2-Diacyl-sn-glycerol. Phosphatidate + H2O <=> 1,2-Diacyl-sn-glycerol + Orthophosphate (R02239, EC 3.1.3.4). Catalysed by phospholipid phosphatase: plpp3 (141283280), 141286965, 141288765, plpp1a (141298743), ppap2d (141332925), plpp2b (141338715), plpp2a (141344267), 141345981; phosphatidate phosphatase LPIN: lpin1a (141295296), lpin2 (141343932), 141346972, lpin1b (141348600); diacylglycerol diphosphate phosphatase / phosphatidate phosphatase: plpp5 (141299539), plpp4 (141326480).
(4) 1,2-Diacyl-sn-glycerol => Triacylglycerol. Triacylglycerol + CoA <=> 1,2-Diacyl-sn-glycerol + Acyl-CoA (R02251, EC 2.3.1.20). Catalysed by diacylglycerol O-acyltransferase 1: dgat1a (141289613), dgat1b (141342606); diacylglycerol O-acyltransferase 2: dgat2 (141298849), mogat3b (141334500).

Acylglycerol degradation (module M00098, complete in this genome)
(1) Triacylglycerol => 1,2-Diacyl-sn-glycerol. Triacylglycerol + H2O <=> 1,2-Diacyl-sn-glycerol + Fatty acid (R02250, EC 3.1.1.3). Catalysed by bile salt-stimulated lipase: 141292240, 141292245, cel.2 (141292318), 141292690; patatin-like phospholipase domain-containing protein 3: 141302019; patatin-like phospholipase domain-containing protein 2: pnpla2 (141288342); hepatic triacylglycerol lipase: lipca (141331219), 141334160; endothelial lipase: lipg (141331156).
(2) 1,2-Diacyl-sn-glycerol => 1-Acylglycerol. 1,2-Diacyl-sn-glycerol + H2O <=> 1-Acylglycerol + Fatty acid (R02687, EC 3.1.1.3). Catalysed by bile salt-stimulated lipase: 141292240, 141292245, cel.2, 141292690; patatin-like phospholipase domain-containing protein 3: 141302019; patatin-like phospholipase domain-containing protein 2: pnpla2; hepatic triacylglycerol lipase: lipca, 141334160; endothelial lipase: lipg.
(3) 1-Acylglycerol => Glycerol. 1-Acylglycerol + H2O <=> Glycerol + Fatty acid (R01351, EC 3.1.1.23). Catalysed by acylglycerol lipase: mgll (141286665).

Further reactions
  Glycerol => sn-Glycerol 3-phosphate. ATP + Glycerol <=> ADP + sn-Glycerol 3-phosphate (R00847, EC 2.7.1.30). Catalysed by glycerol kinase: 141336386, 141337360.
  1-Acylglycerol => 1-Acyl-sn-glycerol 3-phosphate. ATP + 1-Acylglycerol <=> ADP + 1-Acyl-sn-glycerol 3-phosphate (R02757, EC 2.7.1.94). Catalysed by acylglycerol kinase: agk (141345114).
  1-Acylglycerol => 1,2-Diacyl-sn-glycerol. Acyl-CoA + 1-Acylglycerol <=> CoA + 1,2-Diacyl-sn-glycerol (R03755, EC 2.3.1.22). Catalysed by 2-acylglycerol O-acyltransferase 2: mogat2 (141299700); DGAT1/2-independent enzyme synthesizing storage lipids: tmem68 (141344270).
  1,2-Diacyl-sn-glycerol => Phosphatidate. ATP + 1,2-Diacyl-sn-glycerol <=> ADP + Phosphatidate (R02240, EC 2.7.1.107). Catalysed by diacylglycerol kinase (ATP): dgkaa (141290491), dgkab (141293503), dgkzb (141301898), dgki (141333465), dgkg (141340122), dgke (141346832).
  Digalactosyl-diacylglycerol => 1,2-Diacyl-3-beta-D-galactosyl-sn-glycerol. Digalactosyl-diacylglycerol + H2O <=> 1,2-Diacyl-3-beta-D-galactosyl-sn-glycerol + D-Galactose (R04470, EC 3.2.1.22). Catalysed by alpha-galactosidase: gla (141288516).
  Triacylglycerol => Fatty acid + 1,2-Diacyl-sn-glycerol. Glycerol + Fatty acid <=> Triacylglycerol (R01350, EC 3.1.1.34). Catalysed by lipoprotein lipase: lpla (141338301), lpl2a (141338416), 141343564, 141344933.
  1-Acylglycerol => 1,2-Diacyl-sn-glycerol. 2,3-Dehydroacyl-CoA + 1-Acylglycerol <=> CoA + 1,2-Diacyl-sn-glycerol (R03756, EC 2.3.1.22). Catalysed by 2-acylglycerol O-acyltransferase 2: mogat2; DGAT1/2-independent enzyme synthesizing storage lipids: tmem68.
  Glycerone => Glycerone phosphate. ATP + Glycerone <=> ADP + Glycerone phosphate (R01011, EC 2.7.1.29). Catalysed by triose/dihydroxyacetone kinase / FAD-AMP lyase (cyclizing): tkfc (141331330).
  Glycerol <=> D-Glyceraldehyde. Glycerol + NAD+ <=> D-Glyceraldehyde + NADH + H+ (R01036, EC 1.1.1.21). Catalysed by aldehyde reductase: akr1b1.2 (141333673).
  D-Glyceraldehyde <=> D-Glycerate. D-Glyceraldehyde + NAD+ + H2O <=> D-Glycerate + NADH + H+ (R01752, EC 1.2.1.3). Catalysed by aldehyde dehydrogenase (NAD+): aldh3a2a (141284522), aldh3a1 (141284865), aldh3a2b (141292474), aldh2.2 (141334359), aldh16a1 (141335134); aldehyde dehydrogenase family 9 member A1: aldh9a1a.1 (141286771), aldh9a1b (141345033); aldehyde dehydrogenase family 7 member A1: aldh7a1 (141299691).
  D-Glycerate => 2-Phospho-D-glycerate. D-Glycerate + ATP <=> 2-Phospho-D-glycerate + ADP (R08572, EC 2.7.1.165). Catalysed by glycerate 2-kinase: glyctk (141347010).
  Glycerol <=> D-Glyceraldehyde. Glycerol + NADP+ <=> D-Glyceraldehyde + NADPH + H+ (R01041, EC 1.1.1.2, 1.1.1.21). Catalysed by alcohol dehydrogenase (NADP+): akr1a1a (141334348), akr1a1b (141346969); aldehyde reductase: akr1b1.2.

Modules complete in this genome
  Acylglycerol degradation (M00098)
  Triacylglycerol biosynthesis (M00089)
